Organism: Rattus norvegicus (translated from human by orthology)

Regulation collected from pathway and interaction resources:
1. A6HJQ8 acts on [this gene product] [PhosphoPoint, SPIKE; PMID 14743216, 17145710]
2. Map3k1 acts on [this gene product] [PhosphoPoint, SPIKE; PMID 14743216, 17145710]
3. Signalling regulators without a cited paper, each activates [this gene product]: A0A8I6G5P0, Eif1, Eif1-ps8, Eif1a, Eif1ax, Eif5, Eif5b, Eif6, Rps6kb1 [Wang]
4. Myc (Myc proto-oncogene protein) induces transcription of [this gene product] [TFactS; PMID 11085504]
5. Binding partners, no direction known: A0A0U1RVI9 [HINT, Wang; PMID 23636399, 25901680, 25957688, 26155016, 27665925, 28723557, 28732596, 29143818, 29875412, 31080011, 31160784, 32268098, 32680882, 32687489, 32744497, 32883864, 32908316, 32995777, 33009412, 33208940, 33289941, 33908345, 33961781, 35489072, 35732735, 36259929, 36321656, 36951107, 37020024, 37733586, 37802027, 37992713, 38227611, 38287194, 38641729]; D3ZT78 [HINT, Wang; PMID 23636399, 25901680, 25957688, 26155016, 27665925, 28723557, 28732596, 29143818, 29875412, 31080011, 31160784, 32268098, 32680882, 32687489, 32744497, 32883864, 32908316, 32995777, 33009412, 33208940, 33289941, 33908345, 33961781, 35489072, 35732735, 36259929, 36321656, 36951107, 37020024, 37733586, 37802027, 37992713, 38227611, 38287194, 38641729]; LOC100359505 [HINT, Wang; PMID 25957688, 26155016, 28732596, 29143818, 29875412, 31160784, 32680882]; Rps15a [HINT, Wang; PMID 23636399, 25901680, 25957688, 26155016, 27665925, 28723557, 28732596, 29143818, 29401259, 29875412, 31080011, 31160784, 32268098, 32680882, 32687489, 32744497, 32883864, 32908316, 32995777, 33009412, 33208940, 33289941, 33908345, 35489072, 35732735, 36259929, 36321656, 36951107, 37020024, 37733586, 37802027, 37992713, 38227611, 38287194, 38641729]; Rps15al2 [HINT, Wang; PMID 23636399, 25901680, 25957688, 26155016, 27665925, 28723557, 28732596, 29143818, 29401259, 29875412, 31080011, 31160784, 32268098, 32680882, 32687489, 32744497, 32883864, 32908316, 32995777, 33009412, 33208940, 33289941, 33908345, 35489072, 35732735, 36259929, 36321656, 36951107, 37020024, 37733586, 37802027, 37992713, 38227611, 38287194, 38641729]; Rps15al4 [HINT, Wang; PMID 23636399, 25901680, 25957688, 26155016, 27665925, 28723557, 28732596, 29143818, 29401259, 29875412, 31080011, 31160784, 32268098, 32680882, 32687489, 32744497, 32883864, 32908316, 32995777, 33009412, 33208940, 33289941, 33908345, 35489072, 35732735, 36259929, 36321656, 36951107, 37020024, 37733586, 37802027, 37992713, 38227611, 38287194, 38641729]; Rps2 [HINT, Wang; PMID 23636399, 25901680, 25957688, 26155016, 27665925, 28723557, 28732596, 29143818, 29875412, 31080011, 31160784, 32268098, 32680882, 32687489, 32744497, 32883864, 32908316, 32995777, 33009412, 33208940, 33289941, 33908345, 33961781, 35489072, 35732735, 36259929, 36321656, 36951107, 37020024, 37733586, 37802027, 37992713, 38227611, 38287194, 38641729]; Rps21 [HINT, Wang; PMID 25957688, 26155016, 28732596, 29143818, 29875412, 31160784, 32680882]; Rps21-ps1 [HINT, Wang; PMID 25957688, 26155016, 28732596, 29143818, 29875412, 31160784, 32680882]; Rps24 [HINT, Wang; PMID 23636399, 25901680, 25957688, 26155016, 27665925, 28723557, 28732596, 29143818, 29401259, 29875412, 31080011, 31160784, 32268098, 32680882, 32687489, 32744497, 32883864, 32908316, 32995777, 33009412, 33208940, 33289941, 33908345, 33961781, 34516797, 35489072, 35732735, 36259929, 36321656, 36951107, 37020024, 37733586, 37802027, 37992713, 38227611, 38287194, 38641729]; Rps24l7 [HINT, Wang; PMID 23636399, 25901680, 25957688, 26155016, 27665925, 28723557, 28732596, 29143818, 29401259, 29875412, 31080011, 31160784, 32268098, 32680882, 32687489, 32744497, 32883864, 32908316, 32995777, 33009412, 33208940, 33289941, 33908345, 33961781, 34516797, 35489072, 35732735, 36259929, 36321656, 36951107, 37020024, 37733586, 37802027, 37992713, 38227611, 38287194, 38641729]; Rps4x [HINT, Wang; PMID 23636399, 25901680, 26155016, 27665925, 28723557, 28732596, 29143818, 29401259, 29875412, 31080011, 31160784, 32268098, 32680882, 32687489, 32744497, 32883864, 32908316, 32995777, 33009412, 33208940, 33289941, 33908345, 34516797, 35489072, 35732735, 36259929, 36321656, 36951107, 37020024, 37733586, 37802027, 37992713, 38227611, 38287194, 38641729, 6188845]; Ubb [InnateDB, Wang; PMID 24816145]

Target: Rps9
Identifier: P29314
Protein name: Small ribosomal subunit protein uS4